MapMan bin: Cell cycle organisation > mitosis and meiosis > sister chromatid separation > cohesin regulator complex > component SMC1/TTN8
Species: Dioscorea dumetorum
Database: MapMan bin assignment (PLAZA 5.0)
Identifier: 13.3.4.1.1
Parent bin: Cell cycle organisation > mitosis and meiosis > sister chromatid separation > cohesin regulator complex

Genes assigned to this bin (1):
- DDU088G0048
